One subsystem of Flavobacterium_frigidarium_S12_bc09_testmultiplegenomes (TheMEMOLab/SalmonMicrobialGenomeAtlas_SMGA), a genome-scale metabolic model of Flavobacterium frigidarium: 5 reactions and 6 genes.
The model file names no subsystems; reactions are grouped by the subsystem or pathway that their identifiers have in BiGG, VMH, KEGG or MetaCyc, so a group may be only a fragment of its pathway.

- NADP+ + L-Malate -> Pyruvate + CO2 + NADPH in the cytosol. S Malate NADP plus oxidoreductaseoxaloacetate decarboxylating (EC 1.1.1.40), encoded by Flavobacterium_frigidarium_S12_bc09__testmultiplegenomes.RAST.CDS.384.
- NAD+ + D-Lactate <-> H+ + Pyruvate + NADH in the cytosol. Lactate NAD plus oxidoreductase (EC 1.1.1.28), encoded by Flavobacterium_frigidarium_S12_bc09__testmultiplegenomes.RAST.CDS.2573.
- H+ + FAD + L-Malate <-> Oxaloacetate + FADH2 in the cytosol. S Malate acceptor oxidoreductase (EC 1.1.5.4), encoded by Flavobacterium_frigidarium_S12_bc09__testmultiplegenomes.RAST.CDS.978.
- H+ + Phosphate + Oxaloacetate <-> H2O + CO2 + Phosphoenolpyruvate in the cytosol. phosphate oxaloacetate carboxy lyase adding phosphatephosphoenolpyruvate forming (EC 4.1.1.31), encoded by Flavobacterium_frigidarium_S12_bc09__testmultiplegenomes.RAST.CDS.1538.
- H2O + NAD+ + L-Lactaldehyde <-> 2 H+ + NADH + L-Lactate in the cytosol. S lactaldehyde NAD plus oxidoreductase (EC 1.2.1.-, 1.2.1.21, 1.2.1.22), encoded by Flavobacterium_frigidarium_S12_bc09__testmultiplegenomes.RAST.CDS.1831 or Flavobacterium_frigidarium_S12_bc09__testmultiplegenomes.RAST.CDS.28.

Subsystem: Pyruvate metabolism